# Tryptophan metabolism - Clostridium tagluense
KEGG pathway ctag00380
Organism: Clostridium tagluense (Prokaryotes > Bacteria > Clostridia > Clostridium)
The steps and any description are KEGG's general ones. This genome's genes are matched to them by orthology.
Class: Metabolism > Amino acid metabolism

Reactions:
- L-Formylkynurenine => L-Kynurenine. L-Formylkynurenine + H2O <=> Formate + L-Kynurenine (R01959, EC 3.5.1.9). Catalysed by arylformamidase: LL095_06805.
- Indole-3-acetaldehyde => Indole-3-acetate. Indole-3-acetaldehyde + NAD+ + H2O <=> Indole-3-acetate + NADH + H+ (R02678, EC 1.2.1.3). Catalysed by aldehyde dehydrogenase (NAD+): LL095_21465.
- Formylanthranilate => Anthranilate. Formylanthranilate + H2O <=> Formate + Anthranilate (R00988, EC 3.5.1.9). Catalysed by arylformamidase: LL095_06805.
- 2-Oxoadipate => Glutaryl-CoA. 2-Oxoadipate + CoA + NAD+ <=> Glutaryl-CoA + CO2 + NADH + H+ (R01933, EC 1.2.1.-). Catalysed by dihydrolipoyl dehydrogenase: lpdA (LL095_13070).
- Acetoacetyl-CoA => Acetyl-CoA. 2 Acetyl-CoA <=> CoA + Acetoacetyl-CoA (R00238, EC 2.3.1.9). Catalysed by acetyl-CoA C-acetyltransferase: LL095_02595.
- 5-Hydroxy-N-formylkynurenine => 5-Hydroxykynurenine. 5-Hydroxy-N-formylkynurenine + H2O <=> 5-Hydroxykynurenine + Formate (R04911, EC 3.5.1.9). Catalysed by arylformamidase: LL095_06805.
- 5-Hydroxyindoleacetaldehyde => 5-Hydroxyindoleacetate. 5-Hydroxyindoleacetaldehyde + NAD+ + H2O <=> 5-Hydroxyindoleacetate + H+ + NADH (R04903, EC 1.2.1.3). Catalysed by aldehyde dehydrogenase (NAD+): LL095_21465.
